Riboflavin/FAD biosynthesis in Magnetospira QH-2

Genome GCF_000968135.1 (Alphaproteobacteria); 7 of 12 orthologous groups present.

- ribA, GTP cyclohydrolase II (COG0807; EC 3.5.4.25): MGMAQ_RS09255 (WP_046021318.1, 376 aa), MGMAQ_RS18190 (WP_148561019.1, 391 aa)
  GTP + 4 H2O = 2,5-diamino-6-hydroxy-4-(5-phosphoribosylamino)-pyrimidine + formate + 2 phosphate + 3 H(+)
- RibD1, Diaminohydroxyphosphoribosylaminopyrimidine deaminase (COG0117; EC 3.5.4.26): MGMAQ_RS09265 (WP_046021320.1, 363 aa)
  2,5-diamino-6-hydroxy-4-(5-phosphoribosylamino)-pyrimidine + H2O + H(+) = 5-amino-6-(5-phospho-D-ribosylamino)uracil + NH4(+)
- RibD2, 5-amino-6-(5-phosphoribosylamino)uracil reductase (COG1985; EC 1.1.1.193): MGMAQ_RS09265 (WP_046021320.1, 363 aa)
  5-amino-6-(5-phospho-D-ribitylamino)uracil + NADP(+) = 5-amino-6-(5-phospho-D-ribosylamino)uracil + NADPH + H(+)
- RibB, 3,4-dihydroxy-2-butanone 4-phosphate synthase (COG0108; EC 4.1.99.12): MGMAQ_RS09255 (WP_046021318.1, 376 aa), MGMAQ_RS18190 (WP_148561019.1, 391 aa)
  D-ribulose 5-phosphate = (2S)-2-hydroxy-3-oxobutyl phosphate + formate + H(+)
- RibE, 6,7-dimethyl-8-ribityllumazine synthase (COG0054; EC 2.5.1.78): MGMAQ_RS09250 (WP_046021317.1, 152 aa)
  (2S)-2-hydroxy-3-oxobutyl phosphate + 5-amino-6-(D-ribitylamino)uracil = 6,7-dimethyl-8-(1-D-ribityl)lumazine + phosphate + 2 H2O + H(+)
- RibC, Riboflavin synthase (COG0307; EC 2.5.1.9): MGMAQ_RS09260 (WP_046021319.1, 196 aa)
  2 6,7-dimethyl-8-(1-D-ribityl)lumazine + H(+) = 5-amino-6-(D-ribitylamino)uracil + riboflavin
- RibF1, FAD synthase (COG0196; EC 2.7.7.2): MGMAQ_RS01550 (WP_046020151.1, 314 aa)
  FMN + ATP + H(+) = FAD + diphosphate
Not found in this genome: gch3 (COG2429), ArfB (COG1402), RibCA (COG1731), RifK (COG1339), RibL (COG0615)
